Dimethylallyl diphosphate biosynthesis in Nonomuraea polychroma

Class: Isoprenoid biosynthesis. Proteins placed by automatic annotation (unreviewed entries).

Sub-pathway: dimethylallyl diphosphate from (2E)-4-hydroxy-3-methylbutenyl diphosphate
Step 1 of 1: 4-hydroxy-3-methylbut-2-enyl diphosphate reductase (EC 1.17.7.4). Genes: ispH (EDD27_7433, A0A438MGH5)
  isopentenyl diphosphate + 2 oxidized [2Fe-2S]-[ferredoxin] + H2O = (2E)-4-hydroxy-3-methylbut-2-enyl diphosphate + 2 reduced [2Fe-2S]-[ferredoxin] + 2 H(+) [RHEA:24488]
  dimethylallyl diphosphate + 2 oxidized [2Fe-2S]-[ferredoxin] + H2O = (2E)-4-hydroxy-3-methylbut-2-enyl diphosphate + 2 reduced [2Fe-2S]-[ferredoxin] + 2 H(+) [RHEA:24825]
Step 1 of 1: 4-hydroxy-3-methylbut-2-enyl diphosphate reductase (EC 1.17.7.4). Genes: ispH (EDD27_8459, A0A438MJB6)
  dimethylallyl diphosphate + 2 oxidized [2Fe-2S]-[ferredoxin] + H2O = (2E)-4-hydroxy-3-methylbut-2-enyl diphosphate + 2 reduced [2Fe-2S]-[ferredoxin] + 2 H(+) [RHEA:24825]
  isopentenyl diphosphate + 2 oxidized [2Fe-2S]-[ferredoxin] + H2O = (2E)-4-hydroxy-3-methylbut-2-enyl diphosphate + 2 reduced [2Fe-2S]-[ferredoxin] + 2 H(+) [RHEA:24488]

Sub-pathway: dimethylallyl diphosphate from isopentenyl diphosphate
Step 1 of 1: isopentenyl-diphosphate Delta-isomerase (EC 5.3.3.2). Genes: idi (EDD27_8845, A0A438MKC7)
  isopentenyl diphosphate = dimethylallyl diphosphate [RHEA:23284]
